CTP biosynthesis via salvage pathway in Camponotus floridanus

Class: Pyrimidine metabolism. Proteins placed by automatic annotation (unreviewed entries).

Sub-pathway: CTP from cytidine
Step 1 of 3: uridine/cytidine kinase (EC 2.7.1.48). Genes: EAG_05915 (E2AY76)
  uridine + ATP = UMP + ADP + H(+) [RHEA:16825]
  cytidine + ATP = CMP + ADP + H(+) [RHEA:24674]
Step 1 of 3: uridine/cytidine kinase (EC 2.7.1.48). Genes: EAG_04897 (E2AT07)
  cytidine + ATP = CMP + ADP + H(+) [RHEA:24674]
  uridine + ATP = UMP + ADP + H(+) [RHEA:16825]
